Pyruvate metabolism in Perlucidibaca piscinae DSM 21586
Subsystem of EMBL GEMs Perlucidibaca piscinae DSM 21586, a genome-scale metabolic model of Perlucidibaca piscinae DSM 21586. It holds 6 reactions and 6 genes.
The model file names no subsystems; reactions are grouped by the subsystem or pathway that their identifiers have in BiGG, VMH, KEGG or MetaCyc, so a group may be only a fragment of its pathway.

1. Acetate kinase (ACKr), EC 2.7.2.15
   Acetate + ATP <=> Acetyl phosphate + ADP  (cytosol)
   Genes: WP_022956847.1

2. Phosphotransacetylase (PTAr), EC 2.3.1.8
   Acetyl-CoA + Phosphate <=> Acetyl phosphate + CoA  (cytosol)
   Genes: WP_022956846.1

3. Acetyl-CoA synthetase (ACS), EC 6.2.1.1
   Acetate + ATP + CoA => Acetyl-CoA + AMP + Diphosphate  (cytosol)
   Genes: WP_022954889.1

4. D-Lactaldehyde NAD+ oxidoreductase (glutathione-formylating) (LALDO)
   Reduced glutathione + D-Lactaldehyde + NAD+ <=> H+ + (R)-S-Lactoylglutathione + NADH  (cytosol)
   Genes: WP_022956312.1

5. Alcohol dehydrogenase  reverse rxn  acetaldehyde   ethanol (ALCD2ir), EC 1.1.1.71
   Acetaldehyde + H+ + NADH => Ethanol + NAD+  (cytosol)
   Genes: WP_022954941.1

6. Alcohol dehydrogenase (ethanol) (ALCD2x), EC 1.1.1.71
   Ethanol + NAD+ <=> Acetaldehyde + H+ + NADH  (cytosol)
   Genes: WP_022954941.1 or WP_022956312.1 or WP_022956724.1

Genes: WP_022956847.1, WP_022954889.1, WP_022954941.1, WP_022956312.1, WP_022956724.1, WP_022956846.1